Sulfur metabolism in Salinicoccus carnicancri Crm
Subsystem of EMBL GEMs Salinicoccus carnicancri Crm, a genome-scale metabolic model of Salinicoccus carnicancri Crm. It holds 3 reactions and 2 genes.
The model file names no subsystems; reactions are grouped by the subsystem or pathway that their identifiers have in BiGG, VMH, KEGG or MetaCyc, so a group may be only a fragment of its pathway.

1. Adenosine 5'-phosphosulfate reductase;, EC 1.8.4.10
   Adenosine 5'-phosphosulfate + Reduced thioredoxin -> AMP + 2 H+ + Sulfite + Oxidized thioredoxin  (cytosol)
   Genes: WP_017547462.1

2. FMNH2 dependent monooxygenase
   Reduced FMN + O2 + Taurine -> Aminoacetaldehyde + FMN + H+ + H2O + Sulfite  (cytosol)

3. Aminoacetaldehyde oxidation
   Aminoacetaldehyde + H2O + Nicotinamide adenine dinucleotide -> Glycine + 2 H+ + Nicotinamide adenine dinucleotide - reduced  (cytosol)
   Genes: WP_017549390.1

Genes: WP_017549390.1, WP_017547462.1